Organism: Miscanthus sinensis
Source: MapMan bin assignment (PLAZA 5.0)

Route (4):
Misin03G148600, Misin03G188300, Misin07G469200, Misin08G264300

Membrane juxtaposition-dependent route (7):
Misin01G013600, Misin01G346400, Misin16G010800, Misin02G352000, Misin12G242100, Misin06G031900, Misin11G228300

Decarboxylase (2):
MisinT068600, Misin02G515900

MapMan bin: Lipid metabolism > glycerolipid biosynthesis > phosphatidylethanolamine > mitochondrial phosphatidylserine decarboxylation pathway
Identifier: 5.2.4.3
Parent bin: Lipid metabolism > glycerolipid biosynthesis > phosphatidylethanolamine
Child terms with annotated genes: Lipid metabolism > glycerolipid biosynthesis > phosphatidylethanolamine > mitochondrial phosphatidylserine decarboxylation pathway > phosphatidylserine-transfer-dependent route (4); Lipid metabolism > glycerolipid biosynthesis > phosphatidylethanolamine > mitochondrial phosphatidylserine decarboxylation pathway > membrane juxtaposition-dependent route (7); Lipid metabolism > glycerolipid biosynthesis > phosphatidylethanolamine > mitochondrial phosphatidylserine decarboxylation pathway > phosphatidylserine decarboxylase (2)
